Glycerol degradation via glycerol kinase pathway in Adlercreutzia hattorii

Class: Polyol metabolism. Proteins placed by automatic annotation (unreviewed entries).

Sub-pathway: sn-glycerol 3-phosphate from glycerol
Step 1 of 1: glycerol kinase (EC 2.7.1.30). Genes: glpK (ADCFC_14890, A0A6F8SLH4)
  glycerol + ATP = sn-glycerol 3-phosphate + ADP + H(+) [RHEA:21644]
